Organism: Canis lupus familiaris

Receptors in cell-cell communication lists:
FZD4: listed by ConnectomeDB2025; inferred from the human pair; PMID 31618077
FZD7: listed by ConnectomeDB2025; inferred from the human pair; PMID 27122540
LRP6: listed by ConnectomeDB2025; inferred from the human pair; PMID 20713706, 33545636

Ligand: WNT6